# nrxn2a
Organism: Danio rerio

Ligands in cell-cell communication lists:
adgrl1a: listed by ConnectomeDB2025; inferred from the human pair; PMID 22262843
cbln1: listed by ConnectomeDB2025; inferred from the human pair; PMID 36395107
clstn3 (Calsyntenin-3): listed by ConnectomeDB2025; inferred from the human pair; PMID 32434929
dag1: listed by ConnectomeDB2025; inferred from the human pair; PMID 11470830
lrrtm1: listed by ConnectomeDB2025; inferred from the human pair; PMID 20519524
lrrtm2: listed by ConnectomeDB2025; inferred from the human pair; PMID 20519524, 21424692
nlgn1: listed by ConnectomeDB2025; inferred from the human pair; PMID 7736595, 8576240
nlgn2a: listed by ConnectomeDB2025; inferred from the human pair; PMID 21424692, 8576240
nlgn3a: listed by ConnectomeDB2025; inferred from the human pair; PMID 8576240
nxph1: listed by ConnectomeDB2025; inferred from the human pair; PMID 31566781, 9856994
nxph3: listed by ConnectomeDB2025; inferred from the human pair; PMID 31566781, 9856994